Folate transport and metabolism - Priestia megaterium QM B1551
KEGG pathway bmq04981
Organism: Priestia megaterium QM B1551 (Prokaryotes > Bacteria > Bacilli > Priestia)
The steps and any description are KEGG's general ones. This genome's genes are matched to them by orthology.
Class: Organismal Systems > Digestive system

Genes:
  BMQ_4506: 5-formyltetrahydrofolate cyclo-ligase [K01934; EC 6.3.3.2]
  dfrA (BMQ_4059): dihydrofolate reductase [K00287; EC 1.5.1.3]
  glyA (BMQ_5160): serine hydroxymethyltransferase [K00600; EC 2.1.2.1]
  thyA (BMQ_4060): thymidylate synthase [K00560; EC 2.1.1.45]
  ybgG (BMQ_0847): homocysteine S-methyltransferase [K00547; EC 2.1.1.10]
  metH (BMQ_1293): methionine synthase, vitamin-B12 dependent [K00548; EC 2.1.1.13]
